L-histidine biosynthesis in Rhodovastum atsumiense

Class: Amino-acid biosynthesis. Proteins placed by automatic annotation (unreviewed entries).

Sub-pathway: L-histidine from 5-phospho-alpha-D-ribose 1-diphosphate
Step 1 of 9: ATP phosphoribosyltransferase (EC 2.4.2.17). Genes: hisG (F1189_01165, A0A5M6J2E6)
  1-(5-phospho-beta-D-ribosyl)-ATP + diphosphate = 5-phospho-alpha-D-ribose 1-diphosphate + ATP [RHEA:18473]
Step 2 of 9: phosphoribosyl-ATP diphosphatase (EC 3.6.1.31). Genes: hisE (F1189_18355, A0A5M6IR37)
  1-(5-phospho-beta-D-ribosyl)-ATP + H2O = 1-(5-phospho-beta-D-ribosyl)-5'-AMP + diphosphate + H(+) [RHEA:22828]
Step 3 of 9: phosphoribosyl-AMP cyclohydrolase (EC 3.5.4.19); phosphoribosyl-ATP diphosphatase (EC 3.6.1.31). Genes: hisI (F1189_11225, A0A5M6IUS8)
  1-(5-phospho-beta-D-ribosyl)-5'-AMP + H2O = 1-(5-phospho-beta-D-ribosyl)-5-[(5-phospho-beta-D-ribosylamino)methylideneamino]imidazole-4-carboxamide [RHEA:20049]
  1-(5-phospho-beta-D-ribosyl)-ATP + H2O = 1-(5-phospho-beta-D-ribosyl)-5'-AMP + diphosphate + H(+) [RHEA:22828]
Step 4 of 9: 1-(5-phosphoribosyl)-5-[(5-phosphoribosylamino)methylideneamino]imidazole-4-carboxamide isomerase (EC 5.3.1.16). Genes: hisA (F1189_18345, A0A5M6ISP6)
  1-(5-phospho-beta-D-ribosyl)-5-[(5-phospho-beta-D-ribosylamino)methylideneamino]imidazole-4-carboxamide = 5-[(5-phospho-1-deoxy-D-ribulos-1-ylimino)methylamino]-1-(5-phospho-beta-D-ribosyl)imidazole-4-carboxamide [RHEA:15469]
Step 5 of 9: imidazole glycerol-phosphate synthase (EC 4.3.2.10). Genes: hisF (F1189_18350, A0A5M6IRQ2)
  5-[(5-phospho-1-deoxy-D-ribulos-1-ylimino)methylamino]-1-(5-phospho-beta-D-ribosyl)imidazole-4-carboxamide + L-glutamine = D-erythro-1-(imidazol-4-yl)glycerol 3-phosphate + 5-amino-1-(5-phospho-beta-D-ribosyl)imidazole-4-carboxamide + L-glutamate + H(+) [RHEA:24793]
Step 5 of 9: imidazole glycerol-phosphate synthase (EC 4.3.2.10); glutaminase (EC 3.5.1.2). Genes: hisH (F1189_18335, A0A5M6IQN3)
  5-[(5-phospho-1-deoxy-D-ribulos-1-ylimino)methylamino]-1-(5-phospho-beta-D-ribosyl)imidazole-4-carboxamide + L-glutamine = D-erythro-1-(imidazol-4-yl)glycerol 3-phosphate + 5-amino-1-(5-phospho-beta-D-ribosyl)imidazole-4-carboxamide + L-glutamate + H(+) [RHEA:24793]
  L-glutamine + H2O = L-glutamate + NH4(+) [RHEA:15889]
Step 6 of 9: imidazoleglycerol-phosphate dehydratase (EC 4.2.1.19). Genes: hisB (F1189_18325, A0A5M6IQN2)
  D-erythro-1-(imidazol-4-yl)glycerol 3-phosphate = 3-(imidazol-4-yl)-2-oxopropyl phosphate + H2O [RHEA:11040]
Step 7 of 9: histidinol-phosphate transaminase (EC 2.6.1.9). Genes: hisC (F1189_13275, A0A5M6IUY2), hisC (F1189_06160, A0A5M6IYB5)
  L-histidinol phosphate + 2-oxoglutarate = 3-(imidazol-4-yl)-2-oxopropyl phosphate + L-glutamate [RHEA:23744]
Step 9 of 9: histidinol dehydrogenase (EC 1.1.1.23). Genes: hisD (F1189_01160, A0A5M6J2L3)
  L-histidinol + 2 NAD(+) + H2O = L-histidine + 2 NADH + 3 H(+) [RHEA:20641]

Not placed at a step:
Other members. Genes: hisZ (F1189_01220, A0A5M6J2M2)
